WDR24: predicted functional interactions
Reactome functional interaction network. Organism: Homo sapiens.

WDR24 has a predicted functional interaction (classifier score) with RAB7A (0.89).